A KEGG organism pathway
Organism: Methanoregula formicica (Prokaryotes > Archaea > Methanobacteriota > Methanoregula)
Projected from a reference pathway through KEGG orthologs, so not all of it need apply to this organism.

## Reaction sequence 1
1) Chorismate => Anthranilate. Chorismate + Ammonia <=> Anthranilate + Pyruvate + H2O (R00985, EC 4.1.3.27). Catalysed by anthranilate synthase component I: Metfor_2886; anthranilate synthase component II: Metfor_2887. Alternatively: Chorismate + L-Glutamine <=> Anthranilate + Pyruvate + L-Glutamate (R00986, EC 4.1.3.27). Catalysed by anthranilate synthase component I: Metfor_2886; anthranilate synthase component II: Metfor_2887.
2) Anthranilate <=> N-(5-Phospho-D-ribosyl)anthranilate. N-(5-Phospho-D-ribosyl)anthranilate + Diphosphate <=> Anthranilate + 5-Phospho-alpha-D-ribose 1-diphosphate (R01073, EC 2.4.2.18). Catalysed by anthranilate phosphoribosyltransferase: Metfor_2888.
3) N-(5-Phospho-D-ribosyl)anthranilate <=> 1-(2-Carboxyphenylamino)-1-deoxy-D-ribulose 5-phosphate (R03509, EC 5.3.1.24). Catalysed by phosphoribosylanthranilate isomerase: Metfor_2890.
4) 1-(2-Carboxyphenylamino)-1-deoxy-D-ribulose 5-phosphate <=> Indoleglycerol phosphate. 1-(2-Carboxyphenylamino)-1-deoxy-D-ribulose 5-phosphate <=> Indoleglycerol phosphate + CO2 + H2O (R03508, EC 4.1.1.48). Catalysed by indole-3-glycerol phosphate synthase: Metfor_2889.
5) Indoleglycerol phosphate <=> L-Tryptophan. L-Serine + Indoleglycerol phosphate <=> L-Tryptophan + D-Glyceraldehyde 3-phosphate + H2O (R02722, EC 4.2.1.20). Catalysed by tryptophan synthase alpha chain: Metfor_2892; tryptophan synthase beta chain: Metfor_2891; tryptophan synthase beta chain: Metfor_0089.

## Reaction sequence 2 (genes listed for only part of it)
1) Phosphoenolpyruvate + D-Erythrose 4-phosphate => 2-Dehydro-3-deoxy-D-arabino-heptonate 7-phosphate. Reaction R01826. No gene is listed for this step.
2) 2-Dehydro-3-deoxy-D-arabino-heptonate 7-phosphate => 3-Dehydroquinate. Reaction R03083. No gene is listed for this step.
3) 3-Dehydroquinate <=> 3-Dehydroshikimate. 3-Dehydroquinate <=> 3-Dehydroshikimate + H2O (R03084, EC 4.2.1.10). Catalysed by 3-dehydroquinate dehydratase I: Metfor_1603.
4) 3-Dehydroshikimate <=> Shikimate. Reaction R02413. No gene is listed for this step.
5) Shikimate => Shikimate 3-phosphate. ATP + Shikimate <=> ADP + Shikimate 3-phosphate (R02412, EC 2.7.1.71). Catalysed by shikimate kinase: Metfor_1690.
6) Shikimate 3-phosphate <=> 5-O-(1-Carboxyvinyl)-3-phosphoshikimate. Phosphoenolpyruvate + Shikimate 3-phosphate <=> Orthophosphate + 5-O-(1-Carboxyvinyl)-3-phosphoshikimate (R03460, EC 2.5.1.19). Catalysed by 3-phosphoshikimate 1-carboxyvinyltransferase: Metfor_1594.
7) 5-O-(1-Carboxyvinyl)-3-phosphoshikimate => Chorismate. 5-O-(1-Carboxyvinyl)-3-phosphoshikimate <=> Chorismate + Orthophosphate (R01714, EC 4.2.3.5). Catalysed by chorismate synthase: Metfor_1596.

## Reaction sequence 3
1) Chorismate <=> Prephenate (R01715, EC 5.4.99.5). Catalysed by chorismate mutase: Metfor_0075.
2) Prephenate <=> 3-(4-Hydroxyphenyl)pyruvate. Prephenate + NAD+ <=> 3-(4-Hydroxyphenyl)pyruvate + CO2 + NADH + H+ (R01728, EC 1.3.1.12). Catalysed by prephenate dehydrogenase: Metfor_1592.
3) 3-(4-Hydroxyphenyl)pyruvate <=> L-Tyrosine. L-Tyrosine + 2-Oxoglutarate <=> 3-(4-Hydroxyphenyl)pyruvate + L-Glutamate (R00734, EC 2.6.1.1, 2.6.1.9). Catalysed by aspartate aminotransferase: Metfor_0112, Metfor_1448; histidinol-phosphate aminotransferase: Metfor_0704.

## Further reactions
  Phenylpyruvate <=> L-Phenylalanine. L-Phenylalanine + 2-Oxoglutarate <=> Phenylpyruvate + L-Glutamate (R00694, EC 2.6.1.1, 2.6.1.9). Catalysed by aspartate aminotransferase: Metfor_0112, Metfor_1448; histidinol-phosphate aminotransferase: Metfor_0704.
  Indoleglycerol phosphate <=> Indole. Indoleglycerol phosphate <=> Indole + D-Glyceraldehyde 3-phosphate (R02340, EC 4.2.1.20). Catalysed by tryptophan synthase alpha chain: Metfor_2892; tryptophan synthase beta chain: Metfor_2891; tryptophan synthase beta chain: Metfor_0089.
  Indole => L-Tryptophan. L-Serine + Indole <=> L-Tryptophan + H2O (R00674, EC 4.2.1.20). Catalysed by tryptophan synthase alpha chain: Metfor_2892; tryptophan synthase beta chain: Metfor_2891; tryptophan synthase beta chain: Metfor_0089.
  6-Deoxy-5-ketofructose 1-phosphate + L-Aspartate 4-semialdehyde => 2-Amino-3,7-dideoxy-D-threo-hept-6-ulosonic acid. L-Aspartate 4-semialdehyde + 6-Deoxy-5-ketofructose 1-phosphate <=> 2-Amino-3,7-dideoxy-D-threo-hept-6-ulosonic acid + Hydroxypyruvaldehyde phosphate (R08568, EC 2.2.1.10). Catalysed by fructose-bisphosphate aldolase / 2-amino-3,7-dideoxy-D-threo-hept-6-ulosonate synthase: Metfor_1589, Metfor_1590.
  2-Amino-3,7-dideoxy-D-threo-hept-6-ulosonic acid => 3-Dehydroquinate. 2-Amino-3,7-dideoxy-D-threo-hept-6-ulosonic acid + H2O + NAD+ <=> 3-Dehydroquinate + Ammonia + NADH + H+ (R08569, EC 1.4.1.24). Catalysed by 3-dehydroquinate synthase II: Metfor_1591.

Name of this pathway: Phenylalanine, tyrosine and tryptophan biosynthesis - Methanoregula formicica
KEGG pathway mfo00400
Class: Metabolism > Amino acid metabolism

## Modules complete in this genome
  Tryptophan biosynthesis, chorismate => tryptophan (M00023)
